# Cellular respiration > oxidative phosphorylation > alternative NAD(P)H dehydrogenase activities > type-II NAD(P)H dehydrogenase activities > NAD(P)H dehydrogenase (NDB)

Organism: Asparagus officinalis
Source: MapMan bin assignment (PLAZA 5.0)

Genes assigned to this bin (3):
- evm.TU.AsparagusV1_03.844.V1.1
- evm.TU.AsparagusV1_06.277.V1.1
- evm.TU.AsparagusV1_07.3970.V1.1

Identifier: 2.4.2.1.2
Parent bin: Cellular respiration > oxidative phosphorylation > alternative NAD(P)H dehydrogenase activities > type-II NAD(P)H dehydrogenase activities
